Organism: Cytospora leucostoma. Proteins placed by automatic annotation (unreviewed entries).

Sub-pathway: myo-inositol from D-glucose 6-phosphate
Step 1 of 2: inositol-3-phosphate synthase (EC 5.5.1.4). Genes: VPNG_06953 (A0A423WXH1)
  D-glucose 6-phosphate = 1D-myo-inositol 3-phosphate [RHEA:10716]
Step 2 of 2: inositol-phosphate phosphatase (EC 3.1.3.25). Genes: VPNG_08881 (A0A423VRQ5), VPNG_01563 (A0A423XK62)
  a myo-inositol phosphate + H2O = myo-inositol + phosphate [RHEA:24056]

Pathway: myo-inositol biosynthesis (polyol metabolism) in Cytospora leucostoma.
